Pyridoxal 5'-phosphate salvage in Pigmentiphaga humi

Class: Cofactor metabolism. Proteins placed by automatic annotation (unreviewed entries).

Sub-pathway: pyridoxal 5'-phosphate from pyridoxine 5'-phosphate
Step 1 of 1: pyridoxal 5'-phosphate synthase (EC 1.4.3.5). Genes: pdxH (PIGHUM_02645, A0A3P4B2Q4)
  pyridoxine 5'-phosphate + O2 = pyridoxal 5'-phosphate + H2O2 [RHEA:15149]
  pyridoxamine 5'-phosphate + O2 + H2O = pyridoxal 5'-phosphate + H2O2 + NH4(+) [RHEA:15817]
